Organism: Desulfarculus baarsii DSM 2075, genome GCF_000143965.1 (Thermodesulfobacteriota); 6 of 8 orthologous groups of one pathway present.

- PlsB, Glycerol-3-phosphate O-acyltransferase (COG2937; EC 2.3.1.15): DEBA_RS18985 (WP_013259909.1, 823 aa)
- PlsC, 1-acyl-sn-glycerol-3-phosphate acyltransferase (COG0204; EC 2.3.1.51): DEBA_RS05525 (WP_013257929.1, 263 aa), DEBA_RS15295 (WP_013259851.1, 298 aa), DEBA_RS16575 (WP_013256966.1, 252 aa)
- Cls, Phosphatidylserine/phosphatidylglycerophosphate/cardiolipin synthase (COG1502; EC 2.7.8.8): DEBA_RS12805 (WP_013259366.1, 263 aa)
- Psd, Phosphatidylserine decarboxylase (COG0688; EC 4.1.1.65): DEBA_RS03085 (WP_013257446.1, 347 aa), DEBA_RS03765 (WP_013257578.1, 214 aa)
- PgsA, Phosphatidylglycerophosphate synthase (COG0558; EC 2.7.8.5): DEBA_RS07205 (WP_013258262.1, 210 aa), DEBA_RS09335 (WP_013258675.1, 201 aa)
- PgpA, Phosphatidylglycerophosphatase A (COG1267; EC 3.1.3.27): DEBA_RS08840 (WP_013258586.1, 161 aa)
Not found in this genome: CdsA (COG0575), PgpB (COG0671)

Pathway or system: Phospholipid biosynthesis.
